4 hydroxyphenylacetate catabolism in Lactobacillus similis DSM 23365 JCM 2765
Subsystem of EMBL GEMs Lactobacillus similis DSM 23365 JCM 2765, a genome-scale metabolic model of Lactobacillus similis DSM 23365 JCM 2765. It holds 6 reactions and 4 genes.
The model file names no subsystems; reactions are grouped by the subsystem or pathway that their identifiers have in BiGG, VMH, KEGG or MetaCyc, so a group may be only a fragment of its pathway.

1. 4 hydroxyphenylacetate 3 monooxygenase FADH2, EC 1.14.14.9
   FADH2 + O2 + 4-Hydroxyphenylacetate → FAD + H2O + 3-4-Dihydroxyphenylacetate  (cytosol)

2. 3 4 dihydroxyphenylacetate 2 3 dioxygenase, EC 1.13.11.15
   O2 + 3-4-Dihydroxyphenylacetate → H+ + 2-Hydroxy-5-carboxymethylmuconate-Semialdehyde  (cytosol)

3. 5 carboxymethyl 2 hydroxymuconate delta isomerase, EC 5.3.3.10
   5-Carboxymethyl-2-hydroxymuconate → 5-Carboxy-2-oxohept-3-enedioate  (cytosol)

4. 5 carboxy 2 oxohept 3 enedioate decarboxylation
   H+ + 5-Carboxy-2-oxohept-3-enedioate → CO2 + 2-Hydroxyhepta-2-4-dienedioate  (cytosol)
   Genes: WP_054732350.1

5. 2hh24dd hydratase
   H2O + 2-Hydroxyhepta-2-4-dienedioate → 4-Hydroxy-2-ketopimelate  (cytosol)
   Genes: WP_054736427.1 or WP_054737162.1

6. 4h2kpi Lyase, EC 4.1.2.52
   4-Hydroxy-2-ketopimelate → Pyruvate + Succinic semialdehyde  (cytosol)
   Genes: WP_054736431.1